ubiquinol-6 biosynthesis from 4-hydroxybenzoate (eukaryotic) in Ectocarpus fasciculatus
Subsystem of 16bestgem Ectocarpus fasciculatus MALE, a genome-scale metabolic model of Ectocarpus fasciculatus. It holds 3 reactions and 7 genes.

reaction | equation | compartment | EC | gene rule | PMID
RXN-9003: rxn03894 | all-trans-hexaprenyl diphosphate + 4-Hydroxybenzoate => 4-hydroxy-3-hexaprenylbenzoate + diphosphate | cytosol | - | (E_fasciculatus_M_contig7_16523_1) or (E_fasciculatus_M_contig7_16524_1) or (E_fasciculatus_M_contig291_9660_1 and E_fasciculatus_M_contig291_9659_1) or (E_fasciculatus_M_contig7_16522_1 and E_fasciculatus_M_contig7_16523_1) or (E_fasciculatus_M_contig291_9659_1) or (E_fasciculatus_M_contig291_9660_1) | -
RXN3O-102: 3-demethylubiquinol-6 3-O-methyltransferase | S-adenosyl-L-methionine + 3-demethylubiquinol-6 => H+ + ubiquinol-6 + S-adenosyl-L-homocysteine | cytosol | - | E_fasciculatus_M_contig11_1362_1 | -
RXN3O-54 | 2-all trans-hexaprenyl-6-methoxyhydroquinone + S-adenosyl-L-methionine => H+ + 2-all-trans-hexaprenyl-6-methoxy-3-methyl-1,4-benzoquinol + S-adenosyl-L-homocysteine | cytosol | - | E_fasciculatus_M_contig241_8098_1 | -